Organism: Pseudosporangium ferrugineum. Proteins placed by automatic annotation (unreviewed entries).

Sub-pathway: (S)-malate from isocitrate
Step 2 of 2: malate synthase (EC 2.3.3.9). Genes: CLV70_101697 (A0A2T0SJE9)
  glyoxylate + acetyl-CoA + H2O = (S)-malate + CoA + H(+) [RHEA:18181]

Pathway: glyoxylate cycle (carbohydrate metabolism) in Pseudosporangium ferrugineum.
